Regulon: AHYPO_002804 targets
Species: Amaranthus hypochondriacus
Database: PlantRegMap
Method: promoter scan with the factor's binding motif, no further support

Genes with the motif in their promoter (1315):
AHYPO_022278 AHYPO_022480 AHYPO_005663 AHYPO_015985 AHYPO_020236 AHYPO_019013 AHYPO_004335 AHYPO_013769 AHYPO_016823 AHYPO_006311 AHYPO_005808 AHYPO_001729 AHYPO_022796 AHYPO_002253 AHYPO_005069 AHYPO_000553 AHYPO_014484 AHYPO_013492 AHYPO_001332 AHYPO_022911 AHYPO_017161 AHYPO_020809 AHYPO_001558 AHYPO_004860 AHYPO_006221
AHYPO_010304 AHYPO_004183 AHYPO_011020 AHYPO_022632 AHYPO_005355 AHYPO_002548 AHYPO_016115 AHYPO_007698 AHYPO_022533 AHYPO_002291 AHYPO_013450 AHYPO_003456 AHYPO_014259 AHYPO_004279 AHYPO_007265 AHYPO_004996 AHYPO_006099 AHYPO_001451 AHYPO_012773 AHYPO_010118 AHYPO_005266 AHYPO_000903 AHYPO_016194 AHYPO_008472 AHYPO_017903
AHYPO_018476 AHYPO_016767 AHYPO_016415 AHYPO_020074 AHYPO_015916 AHYPO_014750 AHYPO_006279 AHYPO_012210 AHYPO_010172 AHYPO_004137 AHYPO_000658 AHYPO_012493 AHYPO_018472 AHYPO_013426 AHYPO_013145 AHYPO_004597 AHYPO_008417 AHYPO_011245 AHYPO_005437 AHYPO_013490 AHYPO_013378 AHYPO_002763 AHYPO_001445 AHYPO_018888 AHYPO_013070
AHYPO_009881 AHYPO_000244 AHYPO_013765 AHYPO_016676 AHYPO_001772 AHYPO_002486 AHYPO_014306 AHYPO_005622 AHYPO_010290 AHYPO_001955 AHYPO_019474 AHYPO_002217 AHYPO_010714 AHYPO_016459 AHYPO_013851 AHYPO_010977 AHYPO_016276 AHYPO_015334 AHYPO_018402 AHYPO_010171 AHYPO_001304 AHYPO_001066 AHYPO_002803 AHYPO_010516 AHYPO_022275
AHYPO_014689 AHYPO_016164 AHYPO_001053 AHYPO_005372 AHYPO_020044 AHYPO_011685 AHYPO_002867 AHYPO_019686 AHYPO_011521 AHYPO_022971 AHYPO_013261 AHYPO_007340 AHYPO_008163 AHYPO_019160 AHYPO_003656 AHYPO_022833 AHYPO_006257 AHYPO_010740 AHYPO_015314 AHYPO_017788 AHYPO_005789 AHYPO_005971 AHYPO_019550 AHYPO_009133 AHYPO_018636
AHYPO_003367 AHYPO_015547 AHYPO_003227 AHYPO_017496 AHYPO_008560 AHYPO_013142 AHYPO_019834 AHYPO_008254 AHYPO_014793 AHYPO_019369 AHYPO_014647 AHYPO_017702 AHYPO_009869 AHYPO_005806 AHYPO_022239 AHYPO_009736 AHYPO_016117 AHYPO_019371 AHYPO_011228 AHYPO_005578 AHYPO_001435 AHYPO_021427 AHYPO_008772 AHYPO_003799 AHYPO_003163
AHYPO_003298 AHYPO_014173 AHYPO_002551 AHYPO_009748 AHYPO_017456 AHYPO_022913 AHYPO_009013 AHYPO_014396 AHYPO_013187 AHYPO_004288 AHYPO_014141 AHYPO_014023 AHYPO_016478 AHYPO_020914 AHYPO_019033 AHYPO_015857 AHYPO_018276 AHYPO_001328 AHYPO_000486 AHYPO_007818 AHYPO_006992 AHYPO_014552 AHYPO_006170 AHYPO_002421 AHYPO_006278
AHYPO_006528 AHYPO_015421 AHYPO_006029 AHYPO_020610 AHYPO_002179 AHYPO_004907 AHYPO_001630 AHYPO_002154 AHYPO_007296 AHYPO_004172 AHYPO_018849 AHYPO_000248 AHYPO_011585 AHYPO_019708 AHYPO_013814 AHYPO_003348 AHYPO_000191 AHYPO_021169 AHYPO_019210 AHYPO_010976 AHYPO_015494 AHYPO_000505 AHYPO_016369 AHYPO_011214 AHYPO_008646
AHYPO_017430 AHYPO_002831 AHYPO_014130 AHYPO_007503 AHYPO_009726 AHYPO_000163 AHYPO_020255 AHYPO_008294 AHYPO_003548 AHYPO_003734 AHYPO_016331 AHYPO_018630 AHYPO_004836 AHYPO_019423 AHYPO_016997 AHYPO_013211 AHYPO_020940 AHYPO_021393 AHYPO_008141 AHYPO_000649 AHYPO_011036 AHYPO_008166 AHYPO_003939 AHYPO_005604 AHYPO_009218
AHYPO_011431 AHYPO_007967 AHYPO_008835 AHYPO_014670 AHYPO_002016 AHYPO_012008 AHYPO_008592 AHYPO_008281 AHYPO_002349 AHYPO_002640 AHYPO_005502 AHYPO_002258 AHYPO_019005 AHYPO_004131 AHYPO_022661 AHYPO_012723 AHYPO_006275 AHYPO_003619 AHYPO_019851 AHYPO_001865 AHYPO_003929 AHYPO_019778 AHYPO_007685 AHYPO_010827 AHYPO_001050
AHYPO_015590 AHYPO_007625 AHYPO_018774 AHYPO_000749 AHYPO_001461 AHYPO_014233 AHYPO_002114 AHYPO_020901 AHYPO_006002 AHYPO_014516 AHYPO_005457 AHYPO_015521 AHYPO_006735 AHYPO_011745 AHYPO_006514 AHYPO_017159 AHYPO_013751 AHYPO_001960 AHYPO_010148 AHYPO_003976 AHYPO_003008 AHYPO_009020 AHYPO_018417 AHYPO_016301 AHYPO_001507
AHYPO_020117 AHYPO_006287 AHYPO_020209 AHYPO_017733 AHYPO_012567 AHYPO_005352 AHYPO_018396 AHYPO_018438 AHYPO_012422 AHYPO_005983 AHYPO_010287 AHYPO_000554 AHYPO_014061 AHYPO_005370 AHYPO_010907 AHYPO_010136 AHYPO_000531 AHYPO_009439 AHYPO_017899 AHYPO_011930 AHYPO_019364 AHYPO_008707 AHYPO_012621 AHYPO_007511 AHYPO_000948
AHYPO_020033 AHYPO_022979 AHYPO_012014 AHYPO_007480 AHYPO_010122 AHYPO_022362 AHYPO_002991 AHYPO_011537 AHYPO_017604 AHYPO_018073 AHYPO_022786 AHYPO_009819 AHYPO_019624 AHYPO_016036 AHYPO_000192 AHYPO_011552 AHYPO_005009 AHYPO_019135 AHYPO_003858 AHYPO_004221 AHYPO_007671 AHYPO_000690 AHYPO_015289 AHYPO_012653 AHYPO_000577
AHYPO_019928 AHYPO_017332 AHYPO_013179 AHYPO_002568 AHYPO_018205 AHYPO_003506 AHYPO_013926 AHYPO_000166 AHYPO_012400 AHYPO_016302 AHYPO_006632 AHYPO_004389 AHYPO_013005 AHYPO_011309 AHYPO_015637 AHYPO_007363 AHYPO_006358 AHYPO_000329 AHYPO_002277 AHYPO_020145 AHYPO_009090 AHYPO_016403 AHYPO_017232 AHYPO_002351 AHYPO_020210
AHYPO_008581 AHYPO_008622 AHYPO_007271 AHYPO_018821 AHYPO_018613 AHYPO_022030 AHYPO_010891 AHYPO_006907 AHYPO_000055 AHYPO_010537 AHYPO_015826 AHYPO_001766 AHYPO_009377 AHYPO_020634 AHYPO_006741 AHYPO_020527 AHYPO_009557 AHYPO_018059 AHYPO_019173 AHYPO_007817 AHYPO_018973 AHYPO_017301 AHYPO_012915 AHYPO_004818 AHYPO_018712
AHYPO_014994 AHYPO_015737 AHYPO_013594 AHYPO_003880 AHYPO_014288 AHYPO_018767 AHYPO_006048 AHYPO_009164 AHYPO_022268 AHYPO_015568 AHYPO_015511 AHYPO_014188 AHYPO_020569 AHYPO_019226 AHYPO_019751 AHYPO_016169 AHYPO_011914 AHYPO_013326 AHYPO_001345 AHYPO_015617 AHYPO_007049 AHYPO_019350 AHYPO_018442 AHYPO_001478 AHYPO_021348
AHYPO_013269 AHYPO_001283 AHYPO_020965 AHYPO_017276 AHYPO_002394 AHYPO_015144 AHYPO_000543 AHYPO_011005 AHYPO_001357 AHYPO_004413 AHYPO_007880 AHYPO_014572 AHYPO_002849 AHYPO_015217 AHYPO_004096 AHYPO_021640 AHYPO_018225 AHYPO_008565 AHYPO_002324 AHYPO_008314 AHYPO_006016 AHYPO_012702 AHYPO_020170 AHYPO_009129 AHYPO_000175
AHYPO_008825 AHYPO_019045 AHYPO_019277 AHYPO_000943 AHYPO_012414 AHYPO_006824 AHYPO_014019 AHYPO_001831 AHYPO_007426 AHYPO_004795 AHYPO_007656 AHYPO_007614 AHYPO_013811 AHYPO_002065 AHYPO_000098 AHYPO_018463 AHYPO_017463 AHYPO_020478 AHYPO_015336 AHYPO_022878 AHYPO_001925 AHYPO_022629 AHYPO_011317 AHYPO_006092 AHYPO_006751
AHYPO_014785 AHYPO_007701 AHYPO_003199 AHYPO_001069 AHYPO_005412 AHYPO_016061 AHYPO_016484 AHYPO_010069 AHYPO_021178 AHYPO_006062 AHYPO_009728 AHYPO_008694 AHYPO_013381 AHYPO_006156 AHYPO_010369 AHYPO_015958 AHYPO_019654 AHYPO_008394 AHYPO_005508 AHYPO_006886 AHYPO_015910 AHYPO_013787 AHYPO_008086 AHYPO_011291 AHYPO_003185
AHYPO_011225 AHYPO_016255 AHYPO_015373 AHYPO_012831 AHYPO_011104 AHYPO_015064 AHYPO_007879 AHYPO_017457 AHYPO_004159 AHYPO_009223 AHYPO_018306 AHYPO_009836 AHYPO_000092 AHYPO_002282 AHYPO_006022 AHYPO_008081 AHYPO_022116 AHYPO_007162 AHYPO_001117 AHYPO_022565 AHYPO_001003 AHYPO_017885 AHYPO_014472 AHYPO_010799 AHYPO_019738
AHYPO_008571 AHYPO_007206 AHYPO_008667 AHYPO_005978 AHYPO_010775 AHYPO_015404 AHYPO_002247 AHYPO_017548 AHYPO_013334 AHYPO_000479 AHYPO_021589 AHYPO_003631 AHYPO_008794 AHYPO_018769 AHYPO_005761 AHYPO_017166 AHYPO_007294 AHYPO_012274 AHYPO_020179 AHYPO_021303 AHYPO_017785 AHYPO_008837 AHYPO_009380 AHYPO_002709 AHYPO_019092
AHYPO_008310 AHYPO_003415 AHYPO_015657 AHYPO_012876 AHYPO_019282 AHYPO_011970 AHYPO_019279 AHYPO_009613 AHYPO_000937 AHYPO_016137 AHYPO_016084 AHYPO_019060 AHYPO_010123 AHYPO_005100 AHYPO_015646 AHYPO_011865 AHYPO_020526 AHYPO_011037 AHYPO_010728 AHYPO_007412 AHYPO_007441 AHYPO_021802 AHYPO_000583 AHYPO_001911 AHYPO_014829
AHYPO_016637 AHYPO_010180 AHYPO_020979 AHYPO_015464 AHYPO_011399 AHYPO_017467 AHYPO_020469 AHYPO_005273 AHYPO_005944 AHYPO_016018 AHYPO_015113 AHYPO_015275 AHYPO_007825 AHYPO_007041 AHYPO_019748 AHYPO_004826 AHYPO_005818 AHYPO_020021 AHYPO_002969 AHYPO_006702 AHYPO_009080 AHYPO_005935 AHYPO_001068 AHYPO_015119 AHYPO_019631
AHYPO_007508 AHYPO_020681 AHYPO_016171 AHYPO_012721 AHYPO_006575 AHYPO_001275 AHYPO_011652 AHYPO_002833 AHYPO_018146 AHYPO_005766 AHYPO_000902 AHYPO_020699 AHYPO_003624 AHYPO_018172 AHYPO_000946 AHYPO_003975 AHYPO_008168 AHYPO_019963 AHYPO_002522 AHYPO_010260 AHYPO_019140 AHYPO_019979 AHYPO_002380 AHYPO_021538 AHYPO_009022
AHYPO_020994 AHYPO_019114 AHYPO_008660 AHYPO_009284 AHYPO_018511 AHYPO_006916 AHYPO_014435 AHYPO_020315 AHYPO_017281 AHYPO_016690 AHYPO_022662 AHYPO_017074 AHYPO_000238 AHYPO_016640 AHYPO_017846 AHYPO_021082 AHYPO_017498 AHYPO_003566 AHYPO_006341 AHYPO_017916 AHYPO_004677 AHYPO_003409 AHYPO_013939 AHYPO_000283 AHYPO_013739
AHYPO_015705 AHYPO_001852 AHYPO_004115 AHYPO_001149 AHYPO_018840 AHYPO_007275 AHYPO_015606 AHYPO_003009 AHYPO_016428 AHYPO_006740 AHYPO_003328 AHYPO_021719 AHYPO_010207 AHYPO_019448 AHYPO_002180 AHYPO_010436 AHYPO_020180 AHYPO_005464 AHYPO_007833 AHYPO_004885 AHYPO_013009 AHYPO_017576 AHYPO_021643 AHYPO_018863 AHYPO_010477
AHYPO_011455 AHYPO_014156 AHYPO_020990 AHYPO_018048 AHYPO_019630 AHYPO_001160 AHYPO_004428 AHYPO_022699 AHYPO_017064 AHYPO_018041 AHYPO_019009 AHYPO_009785 AHYPO_001916 AHYPO_017768 AHYPO_016867 AHYPO_000781 AHYPO_011049 AHYPO_007277 AHYPO_006471 AHYPO_018318 AHYPO_000598 AHYPO_007934 AHYPO_017167 AHYPO_021932 AHYPO_015411
AHYPO_022379 AHYPO_014682 AHYPO_017737 AHYPO_010743 AHYPO_016182 AHYPO_006463 AHYPO_014258 AHYPO_006215 AHYPO_005096 AHYPO_005580 AHYPO_012598 AHYPO_018536 AHYPO_009221 AHYPO_022771 AHYPO_002811 AHYPO_000694 AHYPO_013268 AHYPO_002427 AHYPO_015128 AHYPO_021839 AHYPO_016266 AHYPO_017848 AHYPO_018952 AHYPO_004001 AHYPO_010868
AHYPO_022478 AHYPO_008662 AHYPO_002107 AHYPO_016127 AHYPO_002494 AHYPO_011060 AHYPO_001236 AHYPO_000408 AHYPO_021573 AHYPO_007684 AHYPO_003878 AHYPO_000836 AHYPO_011392 AHYPO_006083 AHYPO_012799 AHYPO_019658 AHYPO_021810 AHYPO_019620 AHYPO_006283 AHYPO_001480 AHYPO_000910 AHYPO_016173 AHYPO_021401 AHYPO_020122 AHYPO_007902
AHYPO_022115 AHYPO_012931 AHYPO_014604 AHYPO_012205 AHYPO_012209 AHYPO_009125 AHYPO_016966 AHYPO_000459 AHYPO_018204 AHYPO_009811 AHYPO_003104 AHYPO_015135 AHYPO_014466 AHYPO_003134 AHYPO_011808 AHYPO_013834 AHYPO_009945 AHYPO_018841 AHYPO_011849 AHYPO_011404 AHYPO_008959 AHYPO_007686 AHYPO_007630 AHYPO_004425 AHYPO_011029
AHYPO_018512 AHYPO_005058 AHYPO_009615 AHYPO_009229 AHYPO_004379 AHYPO_004844 AHYPO_016687 AHYPO_007692 AHYPO_012191 AHYPO_014941 AHYPO_002299 AHYPO_021995 AHYPO_013452 AHYPO_013311 AHYPO_019077 AHYPO_005294 AHYPO_022947 AHYPO_009299 AHYPO_010307 AHYPO_017811 AHYPO_010561 AHYPO_011550 AHYPO_015674 AHYPO_000067 AHYPO_003877
AHYPO_018954 AHYPO_016311 AHYPO_002579 AHYPO_007103 AHYPO_009137 AHYPO_015968 AHYPO_016449 AHYPO_011643 AHYPO_016593 AHYPO_022638 AHYPO_019668 AHYPO_019281 AHYPO_001049 AHYPO_009854 AHYPO_018345 AHYPO_000043 AHYPO_016268 AHYPO_020084 AHYPO_005432 AHYPO_012042 AHYPO_011176 AHYPO_003722 AHYPO_019194 AHYPO_002686 AHYPO_015964
AHYPO_005623 AHYPO_004082 AHYPO_019323 AHYPO_000935 AHYPO_003982 AHYPO_015066 AHYPO_015276 AHYPO_020953 AHYPO_008090 AHYPO_015863 AHYPO_017388 AHYPO_016830 AHYPO_019363 AHYPO_014784 AHYPO_004908 AHYPO_012634 AHYPO_000153 AHYPO_017466 AHYPO_002464 AHYPO_011985 AHYPO_018671 AHYPO_021050 AHYPO_007960 AHYPO_019454 AHYPO_004085
AHYPO_011519 AHYPO_001859 AHYPO_008491 AHYPO_021638 AHYPO_005032 AHYPO_020157 AHYPO_015422 AHYPO_016822 AHYPO_015060 AHYPO_005119 AHYPO_003243 AHYPO_015288 AHYPO_003290 AHYPO_000057 AHYPO_020054 AHYPO_007498 AHYPO_001899 AHYPO_001333 AHYPO_019636 AHYPO_008476 AHYPO_006997 AHYPO_005459 AHYPO_002975 AHYPO_021296 AHYPO_019159
AHYPO_019063 AHYPO_015742 AHYPO_016755 AHYPO_009297 AHYPO_016584 AHYPO_011489 AHYPO_005427 AHYPO_004452 AHYPO_011791 AHYPO_017392 AHYPO_011644 AHYPO_006670 AHYPO_019197 AHYPO_007691 AHYPO_009426 AHYPO_011802 AHYPO_020761 AHYPO_005386 AHYPO_011211 AHYPO_019056 AHYPO_005533 AHYPO_009626 AHYPO_011716 AHYPO_020950 AHYPO_002791
AHYPO_018017 AHYPO_019139 AHYPO_007287 AHYPO_007643 AHYPO_018856 AHYPO_004687 AHYPO_018610 AHYPO_013682 AHYPO_008159 AHYPO_023020 AHYPO_003898 AHYPO_009434 AHYPO_016912 AHYPO_012257 AHYPO_011477 AHYPO_018125 AHYPO_005368 AHYPO_022569 AHYPO_016792 AHYPO_008838 AHYPO_017160 AHYPO_019404 AHYPO_017355 AHYPO_009116 AHYPO_011530
AHYPO_015284 AHYPO_000800 AHYPO_005369 AHYPO_008016 AHYPO_001965 AHYPO_011861 AHYPO_012980 AHYPO_015671 AHYPO_017347 AHYPO_002483 AHYPO_009087 AHYPO_008125 AHYPO_013341 AHYPO_017414 AHYPO_012704 AHYPO_005303 AHYPO_012776 AHYPO_002617 AHYPO_022931 AHYPO_006606 AHYPO_018181 AHYPO_005218 AHYPO_001943 AHYPO_021841 AHYPO_022166
AHYPO_001531 AHYPO_008510 AHYPO_017368 AHYPO_022157 AHYPO_022530 AHYPO_017781 AHYPO_012350 AHYPO_008639 AHYPO_002930 AHYPO_006855 AHYPO_016517 AHYPO_005326 AHYPO_008558 AHYPO_020989 AHYPO_018901 AHYPO_017117 AHYPO_014639 AHYPO_000115 AHYPO_009815 AHYPO_008309 AHYPO_007563 AHYPO_009190 AHYPO_000693 AHYPO_019382 AHYPO_021534
AHYPO_011025 AHYPO_016902 AHYPO_017155 AHYPO_012918 AHYPO_019205 AHYPO_003308 AHYPO_010355 AHYPO_014410 AHYPO_004720 AHYPO_001147 AHYPO_022123 AHYPO_002361 AHYPO_014043 AHYPO_007534 AHYPO_018833 AHYPO_010399 AHYPO_010119 AHYPO_017735 AHYPO_016014 AHYPO_002093 AHYPO_019403 AHYPO_006879 AHYPO_020415 AHYPO_017506 AHYPO_005442
AHYPO_001660 AHYPO_010749 AHYPO_012056 AHYPO_016100 AHYPO_000114 AHYPO_000097 AHYPO_004467 AHYPO_001453 AHYPO_005399 AHYPO_011591 AHYPO_010800 AHYPO_003153 AHYPO_022732 AHYPO_019439 AHYPO_004395 AHYPO_008120 AHYPO_011287 AHYPO_022427 AHYPO_021137 AHYPO_009208 AHYPO_007778 AHYPO_010518 AHYPO_012865 AHYPO_010927 AHYPO_018262
AHYPO_004984 AHYPO_020863 AHYPO_010839 AHYPO_011053 AHYPO_018260 AHYPO_012667 AHYPO_003671 AHYPO_003750 AHYPO_020470 AHYPO_013680 AHYPO_013930 AHYPO_020716 AHYPO_000104 AHYPO_000245 AHYPO_018997 AHYPO_000156 AHYPO_000980 AHYPO_016602 AHYPO_003496 AHYPO_005172 AHYPO_010848 AHYPO_002781 AHYPO_014057 AHYPO_013907 AHYPO_014044
AHYPO_004125 AHYPO_019085 AHYPO_007220 AHYPO_020257 AHYPO_009937 AHYPO_017263 AHYPO_003860 AHYPO_018413 AHYPO_009407 AHYPO_018527 AHYPO_007455 AHYPO_006586 AHYPO_011032 AHYPO_005518 AHYPO_015180 AHYPO_000412 AHYPO_013123 AHYPO_014275 AHYPO_019473 AHYPO_008577 AHYPO_004561 AHYPO_020359 AHYPO_011949 AHYPO_015081 AHYPO_005465
AHYPO_018309 AHYPO_013469 AHYPO_011354 AHYPO_017983 AHYPO_005116 AHYPO_004344 AHYPO_018016 AHYPO_003651 AHYPO_005791 AHYPO_008094 AHYPO_002807 AHYPO_011798 AHYPO_019058 AHYPO_008664 AHYPO_001315 AHYPO_016002 AHYPO_009220 AHYPO_011824 AHYPO_003557 AHYPO_021602 AHYPO_005763 AHYPO_009707 AHYPO_010265 AHYPO_015960 AHYPO_011173
AHYPO_005908 AHYPO_009412 AHYPO_008913 AHYPO_007695 AHYPO_020244 AHYPO_004245 AHYPO_002521 AHYPO_007517 AHYPO_010017 AHYPO_001745 AHYPO_003491 AHYPO_018189 AHYPO_012327 AHYPO_000843 AHYPO_012130 AHYPO_012310 AHYPO_014790 AHYPO_008321 AHYPO_021444 AHYPO_011853 AHYPO_004699 AHYPO_017472 AHYPO_019367 AHYPO_022469 AHYPO_010111
AHYPO_010731 AHYPO_022567 AHYPO_008354 AHYPO_008348 AHYPO_002658 AHYPO_012038 AHYPO_004579 AHYPO_022215 AHYPO_014958 AHYPO_019384 AHYPO_008829 AHYPO_017015 AHYPO_006759 AHYPO_010315 AHYPO_002158 AHYPO_000654 AHYPO_000834 AHYPO_022689 AHYPO_022735 AHYPO_018462 AHYPO_020480 AHYPO_009024 AHYPO_008320 AHYPO_022441 AHYPO_011635
AHYPO_016457 AHYPO_013568 AHYPO_014880 AHYPO_015222 AHYPO_015378 AHYPO_006567 AHYPO_009310 AHYPO_014674 AHYPO_017083 AHYPO_004165 AHYPO_021453 AHYPO_018723 AHYPO_013285 AHYPO_014677 AHYPO_016258 AHYPO_004964 AHYPO_013737 AHYPO_006951 AHYPO_021122 AHYPO_008407 AHYPO_006123 AHYPO_004152 AHYPO_004438 AHYPO_009399 AHYPO_001804
AHYPO_003834 AHYPO_020959 AHYPO_016524 AHYPO_013475 AHYPO_007096 AHYPO_020882 AHYPO_010951 AHYPO_008429 AHYPO_004254 AHYPO_010606 AHYPO_007968 AHYPO_019266 AHYPO_017707 AHYPO_014697 AHYPO_012190 AHYPO_015183 AHYPO_013506 AHYPO_016501 AHYPO_009231 AHYPO_022842 AHYPO_011662 AHYPO_009140 AHYPO_006622 AHYPO_012091 AHYPO_019723
AHYPO_012748 AHYPO_019105 AHYPO_018090 AHYPO_006140 AHYPO_018775 AHYPO_010141 AHYPO_017534 AHYPO_004949 AHYPO_004798 AHYPO_021564 AHYPO_009597 AHYPO_020253 AHYPO_022663 AHYPO_008630 AHYPO_002190 AHYPO_002871 AHYPO_011523 AHYPO_001378 AHYPO_010138 AHYPO_000402 AHYPO_004930 AHYPO_006024 AHYPO_006079 AHYPO_022751 AHYPO_022531
AHYPO_012898 AHYPO_014658 AHYPO_015665 AHYPO_006230 AHYPO_000551 AHYPO_015517 AHYPO_011153 AHYPO_004097 AHYPO_013802 AHYPO_015244 AHYPO_006946 AHYPO_008708 AHYPO_015216 AHYPO_022178 AHYPO_013466 AHYPO_012304 AHYPO_014209 AHYPO_015770 AHYPO_001393 AHYPO_001280 AHYPO_015048 AHYPO_004995 AHYPO_001141 AHYPO_010391 AHYPO_021412
AHYPO_011610 AHYPO_005519 AHYPO_001718 AHYPO_009367 AHYPO_006352 AHYPO_003774 AHYPO_000541 AHYPO_012010 AHYPO_022953 AHYPO_014910 AHYPO_022758 AHYPO_009321 AHYPO_012446 AHYPO_003524 AHYPO_022746 AHYPO_022187 AHYPO_016885 AHYPO_012539 AHYPO_008746 AHYPO_003416 AHYPO_001588 AHYPO_005033 AHYPO_006656 AHYPO_001773 AHYPO_017654
AHYPO_019705 AHYPO_014262 AHYPO_022863 AHYPO_017229 AHYPO_022306 AHYPO_006568 AHYPO_004167 AHYPO_007822 AHYPO_010456 AHYPO_012860 AHYPO_007731 AHYPO_018116 AHYPO_013597 AHYPO_006853 AHYPO_011580 AHYPO_004914 AHYPO_010108 AHYPO_014532 AHYPO_002266 AHYPO_009219 AHYPO_020042 AHYPO_006168 AHYPO_014864 AHYPO_002624 AHYPO_012108
AHYPO_019813 AHYPO_020144 AHYPO_014272 AHYPO_022760 AHYPO_011280 AHYPO_010929 AHYPO_009941 AHYPO_022261 AHYPO_006169 AHYPO_014833 AHYPO_015707 AHYPO_020364 AHYPO_009612 AHYPO_000715 AHYPO_014047 AHYPO_008554 AHYPO_011883 AHYPO_003150 AHYPO_020502 AHYPO_012543 AHYPO_020134 AHYPO_006633 AHYPO_003502 AHYPO_006428 AHYPO_005356
AHYPO_002736 AHYPO_015154 AHYPO_000642 AHYPO_013550 AHYPO_014936 AHYPO_019211 AHYPO_014479 AHYPO_020881 AHYPO_016511 AHYPO_000195 AHYPO_002184 AHYPO_001806 AHYPO_015352 AHYPO_000756 AHYPO_012793
